Organism: Mus musculus (translated from human by orthology)
Evidence: text mining, prediction, high-throughput screens or automatic expansion of pathway diagrams; not curated as such by hand

Text-mined or predicted regulation:
Transcription factors without a cited paper, each regulates transcription of [this gene product]: Cebpa, E2f4 [ARACNe-GTEx, PAZAR, DoRothEA confidence D]; Ctcf, Egr1, Esr1, Gata3, Hnf4a, Prdm14, Tfap2c [PAZAR, DoRothEA confidence D]; E2f1 [ENCODE-proximal]; Nfe2l1 [ReMap, DoRothEA confidence D]

Target: Aifm2
Identifier: Q8BUE4
Protein name: Ferroptosis suppressor protein 1